AGORA2 Clostridium sticklandii DSM 519: Tyrosine metabolism
Organism: Clostridium sticklandii DSM 519
8 reactions and 9 genes.

- L-Arogenate + Nicotinamide adenine dinucleotide <-> Carbon dioxide + Nicotinamide adenine dinucleotide - reduced + L-tyrosine in the cytosol. Arogenate dehydrogenase (NAD+) (EC 1.3.1.43), encoded by 499177.3.645_24.peg.
- S-Adenosyl-L-methionine + Nicotinamide adenine dinucleotide phosphate - reduced + L-tyrosine <-> 5-Deoxyadenosine + proton + Iminoglycine + L-methionine + Nicotinamide adenine dinucleotide phosphate + p-Cresol in the cytosol. 2-iminoacetate synthase, encoded by 499177.3.841.peg.
- 2-Oxoglutarate + L-tyrosine <-> 3-(4-hydroxyphenyl)pyruvate + L-glutamate in the cytosol. Tyrosine Transaminase (EC 2.6.1.1, 2.6.1.5, 2.6.1.57, 2.6.1.9), encoded by 499177.3.1210_21.peg or 499177.3.1227_21.peg or 499177.3.427_21_16.peg or 499177.3.427_21_16.peg or 499177.3.515_20.peg or 499177.3.951_21.peg.
- 3-(4-hydroxyphenyl)pyruvate + Coenzyme A + Oxidized ferredoxin + proton <-> Carbon dioxide + Reduced ferredoxin + 4-Hydroxyphenylacetyl-CoA in the cytosol. indolepyruvate ferredoxin oxidoreductase (hydroxyphenylpyvurate) (EC 1.2.7.8), no gene assigned.
- 4-hydroxyphenylacetate + ATP + Coenzyme A <-> AMP + 4-Hydroxyphenylacetyl-CoA + Diphosphate in the cytosol. phenylacetate-CoA ligase (hydroxyphenylacetate) (EC 6.2.1.-), no gene assigned.
- Nicotinamide adenine dinucleotide + Prephenate -> 3-(4-hydroxyphenyl)pyruvate + Carbon dioxide + Nicotinamide adenine dinucleotide - reduced in the cytosol. prephenate dehydrogenase (EC 1.3.1.12), encoded by 499177.3.645_24.peg.
- Nicotinamide adenine dinucleotide phosphate + Prephenate -> 3-(4-hydroxyphenyl)pyruvate + Carbon dioxide + Nicotinamide adenine dinucleotide phosphate - reduced in the cytosol. PrephenateNADP+ oxidoreductase(decarboxylating) (EC 1.3.1.13), encoded by g.1828.peg.2202.
- S-Adenosyl-L-methionine + Tyramine -> N-methyltyraminium + S-Adenosyl-L-homocysteine + proton in the cytosol. Catechol O-Methyltransferase (EC 2.1.1.6), encoded by g.1828.peg.2082.

Genes: 499177.3.841.peg, 499177.3.645_24.peg, g.1828.peg.2202, g.1828.peg.2082, 499177.3.1210_21.peg, 499177.3.1227_21.peg, 499177.3.427_21_16.peg, 499177.3.515_20.peg, 499177.3.951_21.peg